UDP-N-acetyl-D-glucosamine biosynthesis II

Organism: Helianthus annuus
Source: SunflowerCyc enzyme list, placed on PMN pathways by enzyme name (computationally predicted pathway/genome database)

Identifier: UDPNACETYLGALSYN-PWY
Synonyms: UDP-N-acetylgalactosamine biosynthesis; hexosamine biosynthetic pathway
Pathway class: UDP-N-acetyl-D-glucosamine Biosynthesis
Evidence in the reference record: computational

Summary (from the reference record of this pathway):
General Information: UDP-N-acetyl-α-D-glucosamine (UDP-GlcNAc) plays an important role in protein and lipid glycosylation in eukaryotes. The glycans on cell surface glycoproteins are instrumental for cell-cell or cell-matrix interactions, although their exact function is poorly understood [PMID 8278542]. Asn (N)-linked glycans (N-glycans) are components of most membrane-associated and secreted proteins in eukaryotic cells. N-glycans are assembled by the initial step of the transfer of a synthesized dolichol-linked oligosaccharide precursor en bloc to a nascent polypeptide chain in the endoplasmic reticulum (see dolichyl-diphosphooligosaccharide biosynthesis) [PMID 17138701]. UDP-GlcNAc also involves the generation of glycosylphosphatidylinositol linkers for anchoring a variety of cell surface molecules to the plasma membrane. Glycosylphosphatidylinositol assembly initiates with the transfer of GlcNAc from UDP-GlcNAc to an L-1-phosphatidyl-inositol (see reaction an L-1-phosphatidyl-inositol + UDP-N-acetyl-α-D-glucosamine = a 6-(N-acetyl-α-D-glucosaminyl)-1-phosphatidyl-1D-myo-inositol + UDP + H+) [PMID 15772281], which is catalyzed by O-linked N-acetylglucosamine transferases (OGTs). OGT activity is required during gametogenesis and embryogenesis [PMID 12136030]. Generation of UDP-GlcNAc is possible by both de novo synthesis (this pathway) and salvage pathways, and the respective enzymes have been identified. In Arabidopsis, enzymes have been predicted to catalyze all the steps of this pathway, but their catalytic activities remain to be ascertained.

Steps:
1. D-glucopyranose + ATP => D-glucopyranose 6-phosphate + ADP + H+ (EC 2.7.1.1, 2.7.1.2; GLUCOKIN-RXN)
   enzyme: hexokinase, encoded by HanXRQChr10g0313171, HanXRQChr04g0095871, HanXRQChr07g0194871, HanXRQChr07g0193661, HanXRQChr04g0098141, HanXRQChr13g0401481, HanXRQChr12g0355131, HanXRQChr14g0438061, HanXRQChr14g0452851, HanXRQChr01g0011631, HanXRQChr17g0562801, HanXRQChr06g0184771, HanXRQChr03g0065981, HanXRQChr02g0051291, HanXRQChr10g0307841, HanXRQChr10g0318921
   enzyme: glucokinase, encoded by HanXRQChr12g0377061
2. α-D-glucose 6-phosphate <=> β-D-fructofuranose 6-phosphate (EC 5.3.1.9; PGLUCISOM-RXN)
   enzyme: glucose-6-phosphate isomerase, encoded by HanXRQChr09g0268611, HanXRQChr09g0250891
3. L-glutamine + β-D-fructofuranose 6-phosphate <=> L-glutamate + D-glucosamine 6-phosphate (EC 2.6.1.16; L-GLN-FRUCT-6-P-AMINOTRANS-RXN)
   no enzyme is linked to this step in the database
4. D-glucosamine 6-phosphate + acetyl-CoA => N-acetyl-D-glucosamine 6-phosphate + H+ + coenzyme A (EC 2.3.1.4; GLUCOSAMINEPNACETYLTRANS-RXN)
   enzyme: glucosamine-6-phosphate acetyltransferase, encoded by HanXRQChr07g0189921, HanXRQChr12g0373931, HanXRQChr03g0060731
5. N-acetyl-D-glucosamine 6-phosphate => N-acetyl-α-D-glucosamine 1-phosphate (EC 5.4.2.3; PHOSACETYLGLUCOSAMINEMUT-RXN)
   enzyme: phosphoacetylglucosamine mutase, encoded by HanXRQChr14g0455871
6. UTP + N-acetyl-α-D-glucosamine 1-phosphate + H+ => UDP-N-acetyl-α-D-glucosamine + diphosphate (EC 2.7.7.23; NAG1P-URIDYLTRANS-RXN)
   enzyme: N-acetylglucosamine-1-phosphate uridyltransferase, encoded by HanXRQChr14g0440241, HanXRQChr15g0483471, HanXRQChr15g0483481, HanXRQChr02g0052471, HanXRQChr11g0327571, HanXRQChr08g0234841

Genes (29): HanXRQChr10g0313171, HanXRQChr04g0095871, HanXRQChr07g0194871, HanXRQChr07g0193661, HanXRQChr04g0098141, HanXRQChr13g0401481, HanXRQChr12g0355131, HanXRQChr12g0377061, HanXRQChr14g0438061, HanXRQChr14g0452851, HanXRQChr01g0011631, HanXRQChr17g0562801, HanXRQChr06g0184771, HanXRQChr03g0065981, HanXRQChr02g0051291, HanXRQChr10g0307841, HanXRQChr10g0318921, HanXRQChr09g0268611, HanXRQChr09g0250891, HanXRQChr07g0189921, HanXRQChr12g0373931, HanXRQChr03g0060731, HanXRQChr14g0455871, HanXRQChr14g0440241, HanXRQChr15g0483471, HanXRQChr15g0483481, HanXRQChr02g0052471, HanXRQChr11g0327571, HanXRQChr08g0234841
